Organism: Homo sapiens
Evidence: text mining, prediction, high-throughput screens or automatic expansion of pathway diagrams; not curated as such by hand

Text-mined or predicted regulation:
AR (Androgen receptor) induces transcription of [this gene product] [ExTRI; PMID 17932034]
DMTF1 (Cyclin-D-binding Myb-like transcription factor 1) induces transcription of [this gene product] [ExTRI; PMID 18974605]
NFKB1 complex induces transcription of [this gene product] [ExTRI; PMID 16408121]
NFKB1+NFKB2 complex induces transcription of [this gene product] [ExTRI; PMID 16408121]
NFKB1+REL complex induces transcription of [this gene product] [ExTRI; PMID 16408121]
NFKB1+RELA complex induces transcription of [this gene product] [ExTRI; PMID 16408121]
NFKB1+RELB complex induces transcription of [this gene product] [ExTRI; PMID 16408121]
NFKB2 complex induces transcription of [this gene product] [ExTRI; PMID 16408121]
NFKB2+REL complex induces transcription of [this gene product] [ExTRI; PMID 16408121]
NFKB2+RELA complex induces transcription of [this gene product] [ExTRI; PMID 16408121]
NFKB2+RELB complex induces transcription of [this gene product] [ExTRI; PMID 16408121]
REL complex induces transcription of [this gene product] [ExTRI; PMID 16408121]
RELA complex induces transcription of [this gene product] [ExTRI; PMID 16408121]
RELA+RELB complex induces transcription of [this gene product] [ExTRI; PMID 16408121]
RELB complex induces transcription of [this gene product] [ExTRI; PMID 16408121]
REL+RELA complex induces transcription of [this gene product] [ExTRI; PMID 16408121]
REL+RELB complex induces transcription of [this gene product] [ExTRI; PMID 16408121]
SP3 (Transcription factor Sp3) induces transcription of [this gene product] [ExTRI; PMID 12419227]
SPI1 (Transcription factor PU.1) induces transcription of [this gene product] [ExTRI; PMID 15661008]

Intercellular roles and location: cell surface, intracellular, plasma membrane, plasma membrane transmembrane, transmembrane

Target: ERVK-6
Identifier: Q9BXR3
Protein name: Endogenous retrovirus group K member 6 Pol protein